Pathway: Cadherin signaling - Drepanopeziza brunnea
KEGG pathway mbe04519
Organism: Drepanopeziza brunnea (Eukaryotes > Fungi > Ascomycetes > Leotiomycetes)
Projected from a reference pathway through KEGG orthologs, so not all of it need apply to this organism.

[Interactions and regulation (reference wiring, genes placed by orthology)]
MBM_04580 [MOB1] inhibits MBM_03395 [TEAD] by phosphorylation.

[Genes]
MBM_03205: glycogen synthase kinase-3 beta [K03083; EC 2.7.11.26]
MBM_03013: MAP kinase [K04371; EC 2.7.11.24]
MBM_06296: putative Ras-related C3 botulinum toxin substrate 1 [K04392]
MBM_04474: GTPase CDC42 [K04393]
MBM_02950: mitogen-activated protein kinase sty1 [K04441; EC 2.7.11.24]
MBM_05097: GTPase rho1 [K04513]
MBM_04130: ARP2/3 complex 16 kDa subunit [K05754]
MBM_09627: ARP2/3 complex 20 kDa subunit [K05755]
MBM_05464: ARP2/3 complex 21 kDa subunit [K05756]
MBM_06129: actin related protein 2/3 complex subunit [K05757]
MBM_01424: ARP2/3 complex 34 kDa subunit [K05758]
MBM_09269: calcineurin-like phosphoesterase [K06269; EC 3.1.3.16]
MBM_09437: serine/threonine-protein phosphatase PP1 [K06269; EC 3.1.3.16]
MBM_02600: 14-3-3 protein 7 [K06630]
MBM_04821: 14-3-3 protein [K06630]
MBM_04580: MOB kinase activator 1 [K06685]
MBM_04305: hypothetical protein [K07827]
MBM_08084: ras-2 protein [K07827]
MBM_03395: transcriptional enhancer factor [K09448]
MBM_03444: putative Myosin-1 [K10356]
MBM_06535: actin-like protein 2 [K17260]
MBM_05207: actin-related protein 3 [K18584]
